Organism: Pygoscelis adeliae. Proteins placed by automatic annotation (unreviewed entries).

Member: phosphatidate phosphatase (EC 3.1.3.4); diacylglycerol diphosphate phosphatase (EC 3.6.1.75). Genes: AS28_09725 (A0A093P2H2)
  a 1,2-diacyl-sn-glycero-3-phosphate + H2O = a 1,2-diacyl-sn-glycerol + phosphate [RHEA:27429]
  1-(9Z-octadecenoyl)-sn-glycero-3-phosphate + H2O = 1-(9Z-octadecenoyl)-sn-glycerol + phosphate [RHEA:39835]
  a 1,2-diacyl-sn-glycerol 3-diphosphate + H2O = a 1,2-diacyl-sn-glycero-3-phosphate + phosphate + H(+) [RHEA:27449]
  1,2-dioctanoyl-sn-glycero-3-phosphate + H2O = 1,2-dioctanoyl-sn-glycerol + phosphate [RHEA:42860]
  1,2-dioctanoyl-sn-glycero-3-diphosphate + H2O = 1,2-dioctanoyl-sn-glycero-3-phosphate + phosphate + H(+) [RHEA:42856]
Other members. Genes: AS28_11694 (A0A093NMZ9), AS28_14065 (A0A093PBT6)

Pathway: phospholipid metabolism (lipid metabolism) in Pygoscelis adeliae.
